Amino sugar and nucleotide sugar metabolism - Campylobacter vulpis
KEGG pathway cvu00520
Organism: Campylobacter vulpis (Prokaryotes > Bacteria > Campylobacterota > Campylobacter)
Projected from a reference pathway through KEGG orthologs, so not all of it need apply to this organism.
Only part of this genome's gene assignments is listed here.
Class: Metabolism > Glycan biosynthesis and metabolism

## UDP-MurNAc biosynthesis, Fru-6P => UDP-MurNAc (module M00995, complete in this genome)
Step 1: D-Fructose 6-phosphate => D-Glucosamine 6-phosphate. L-Glutamine + D-Fructose 6-phosphate <=> L-Glutamate + D-Glucosamine 6-phosphate (R00768, EC 2.6.1.16). Catalysed by glutamine---fructose-6-phosphate transaminase (isomerizing): glmS (CVULP_0350).
Step 2: D-Glucosamine 6-phosphate <=> alpha-D-Glucosamine 1-phosphate. alpha-D-Glucosamine 1-phosphate <=> D-Glucosamine 6-phosphate (R02060, EC 5.4.2.10). Catalysed by phosphoglucosamine mutase: glmM (CVULP_0977).
Step 3: alpha-D-Glucosamine 1-phosphate => N-Acetyl-alpha-D-glucosamine 1-phosphate. Acetyl-CoA + alpha-D-Glucosamine 1-phosphate <=> CoA + N-Acetyl-alpha-D-glucosamine 1-phosphate (R05332, EC 2.3.1.157). Catalysed by bifunctional UDP-N-acetylglucosamine pyrophosphorylase / glucosamine-1-phosphate N-acetyltransferase: glmU (CVULP_0879).
Step 4: N-Acetyl-alpha-D-glucosamine 1-phosphate => UDP-N-acetyl-alpha-D-glucosamine. UTP + N-Acetyl-alpha-D-glucosamine 1-phosphate <=> Diphosphate + UDP-N-acetyl-alpha-D-glucosamine (R00416, EC 2.7.7.23). Catalysed by bifunctional UDP-N-acetylglucosamine pyrophosphorylase / glucosamine-1-phosphate N-acetyltransferase: glmU.
Step 5: UDP-N-acetyl-alpha-D-glucosamine => UDP-N-acetyl-3-(1-carboxyvinyl)-D-glucosamine. Phosphoenolpyruvate + UDP-N-acetyl-alpha-D-glucosamine <=> UDP-N-acetyl-3-(1-carboxyvinyl)-D-glucosamine + Orthophosphate (R00660, EC 2.5.1.7). Catalysed by UDP-N-acetylglucosamine 1-carboxyvinyltransferase: murA (CVULP_1013).
Step 6: UDP-N-acetyl-3-(1-carboxyvinyl)-D-glucosamine => UDP-N-acetylmuramate. UDP-N-acetylmuramate + NAD+ <=> UDP-N-acetyl-3-(1-carboxyvinyl)-D-glucosamine + NADH + H+ (R03191, EC 1.3.1.98). Catalysed by UDP-N-acetylmuramate dehydrogenase: murB (CVULP_1592). Alternatively: UDP-N-acetylmuramate + NADP+ <=> UDP-N-acetyl-3-(1-carboxyvinyl)-D-glucosamine + NADPH + H+ (R03192, EC 1.3.1.98). Catalysed by UDP-N-acetylmuramate dehydrogenase: murB.

## Further reactions
- D-Glucose 1-phosphate <=> UDP-glucose. UTP + D-Glucose 1-phosphate <=> Diphosphate + UDP-glucose (R00289, EC 2.7.7.9). Catalysed by UTP--glucose-1-phosphate uridylyltransferase: galU (CVULP_0021).
- UDP-glucose <=> UDP-alpha-D-galactose (R00291, EC 5.1.3.2). Catalysed by UDP-glucose 4-epimerase: gne (CVULP_0487).
- alpha-D-Glucose 6-phosphate <=> beta-D-Fructose 6-phosphate (R02740, EC 5.3.1.9). Catalysed by glucose-6-phosphate isomerase: pgi (CVULP_0022).
- alpha-D-Glucose 6-phosphate <=> D-Fructose 6-phosphate (R13199, EC 5.3.1.9). Catalysed by glucose-6-phosphate isomerase: pgi.

## Modules complete in this genome
- UDP-GlcNAc biosynthesis, prokaryotes, Fru-6P => UDP-GlcNAc (M00909)
- UDP-MurNAc biosynthesis, Fru-6P => UDP-MurNAc (M00995)
